EMBL GEMs Bradyrhizobium erythrophlei GAS401: Reactions with no subsystem
Organism: Bradyrhizobium erythrophlei GAS401
19 reactions and 11 genes.

- (S)-3-Hydroxydodecanoyl-CoA <=> H2O + Trans Dodec 2 enoyl CoA in the cytosol. 3 hydroxyacyl CoA dehydratase  3 hydroxydodecanoyl CoA, encoded by WP_072816554.1.
- Reduced FMN + NADP+ => FMN + H+ + NADPH in the cytosol. NAD(P)H-flavin oxidoreductase (EC 1.5.1.39), encoded by WP_072824345.1.
- Glutaredoxin (oxidized) + 2 Reduced glutathione => Glutaredoxin (reduced) + Oxidized glutathione in the cytosol. Glutaredoxin reductase (EC 1.8.4.2), encoded by WP_072818872.1 or WP_072822585.1.
- 2 Reduced glutathione + S-Sulfo-L-cysteine <=> L-Cysteine + Oxidized glutathione + H+ + Sulfite in the cytosol. SCYSSL, no gene assigned.
- 0.000215957 10-Formyltetrahydrofolate + 0.497466 L-Alanine + 0.000215957 S-Adenosyl-L-methionine + 0.286451 L-Arginine + 0.233442 L-Asparagine + 0.233442 L-Aspartate + 52.4155 ATP + 0.00504062 Calcium + 0.00504062 Chloride + 0.000557809 CoA + 9.68419e-05 Co2+ + 0.129292 CTP + 0.000686609 Cu2+ + 0.0886878 L-Cysteine + 0.0253397 DATP + 0.0261638 DCTP + 0.0261638 DGTP + 0.0253397 DTTP + 0.000215957 FAD + 0.00650293 Fe2+ + 0.00756142 Fe3+ + 0.254849 L-Glutamine + 0.254849 L-Glutamate + 0.59329 Glycine + 0.208303 GTP + 47.0666 H2O + 0.0917461 L-Histidine + 0.281354 L-Isoleucine + 0.189029 Potassium + 0.436303 L-Leucine + 0.332324 L-Lysine + 0.148832 L-Methionine + 0.00840103 Magnesium + 0.000215957 5,10-Methylenetetrahydrofolate + 0.000669178 Mn2+ + 9.68419e-05 Menaquinol 8 + 0.00177318 NAD+ + 0.000432883 NADP+ + 0.179414 L-Phenylalanine + 0.214074 L-Proline + 0.000215957 Pyridoxal 5'-phosphate + 0.000215957 Riboflavin + 0.208977 L-Serine + 0.004201 Sulfate + 0.000215957 5,6,7,8-Tetrahydrofolate + 0.000215957 Thiamine diphosphate + 0.245675 L-Threonine + 0.0550478 L-Tryptophan + 0.133541 L-Tyrosine + 0.0968419 Undecaprenyl-diphospho-N-acetylmuramoyl-(N-acetylglucosamine)-L-ala-D-glu-meso-2,6-diaminopimeloyl-D-ala-D-ala + 0.139553 UTP + 0.409798 L-Valine + 0.000330231 Zinc => 52.2462 ADP + 52.2462 H+ + 52.242 Phosphate + 0.749462 Diphosphate in the cytosol. Biomass reaction, no gene assigned.
- Oxidized glutathione + 2 H2O <=> 2 Reduced glutathione + Hydrogen peroxide in the extracellular space. Glutathione peroxidase, encoded by WP_072820446.1.
- Acetoacetyl-CoA + H+ + NADH <=> NAD+ + S 3 Hydroxybutyryl CoA in the cytosol. 3 hydroxyacyl CoA dehydrogenase  acetoacetyl CoA, encoded by WP_072819807.1.
- S 3 Hydroxybutyryl CoA <=> Crotonoyl-CoA + H2O in the cytosol. 3 hydroxyacyl CoA dehydratase  3 hydroxybutanoyl CoA, encoded by WP_072816554.1.
- 4-Hydroxy-2-oxopentanoate => Acetaldehyde + Pyruvate in the cytosol. HOPNTAL3 (EC 4.1.3.39), no gene assigned.
- H+ + NADH + Ammonium + Pyruvate => L-Alanine + H2O + NAD+ in the cytosol. L-alanine dehydrogenase (EC 1.4.1.1), encoded by WP_072823491.1.
- 3-Oxohexanoyl-CoA + CoA => Acetyl-CoA + Butanoyl-CoA in the cytosol. 3-ketoacyl-CoA thiolase (EC 2.3.1.9), encoded by WP_072817047.1 or WP_072825528.1.
- Acetoacetyl-CoA + Acetyl-CoA + H2O => CoA + H+ + Hydroxymethylglutaryl CoA in the cytosol. Hydroxymethylglutaryl CoA synthase (ir) (EC 2.3.3.10), no gene assigned.
- 3-Oxooctanoyl-CoA + CoA => Acetyl-CoA + Hexanoyl-CoA (n-C6:0CoA) in the cytosol. 3-ketoacyl-CoA thiolase (EC 2.3.1.9), encoded by WP_072817047.1.
- 3-Oxodecanoyl-CoA + CoA => Acetyl-CoA + Octanoyl-CoA (n-C8:0CoA) in the cytosol. 3-ketoacyl-CoA thiolase (EC 2.3.1.9), encoded by WP_072817047.1.
- 3-Oxododecanoyl-CoA + CoA => Acetyl-CoA + Decanoyl-CoA (n-C10:0CoA) in the cytosol. 3-ketoacyl-CoA thiolase (EC 2.3.1.9), encoded by WP_072817047.1.
- 3-Oxotetradecanoyl-CoA + CoA => Acetyl-CoA + Dodecanoyl-CoA (n-C12:0CoA) in the cytosol. 3-ketoacyl-CoA thiolase (EC 2.3.1.9), encoded by WP_072817047.1.
- 3-Oxohexadecanoyl-CoA + CoA => Acetyl-CoA + Tetradecanoyl-CoA (n-C14:0CoA) in the cytosol. 3-ketoacyl-CoA thiolase (EC 2.3.1.9), encoded by WP_072817047.1.
- 3-Phospho-D-glyceroyl phosphate + ADP <=> 3-Phospho-D-glycerate + ATP in the cytosol. Phosphoglycerate kinase, encoded by WP_072817495.1.
- L-Glutamate + N-Succinyl-2-L-amino-6-oxoheptanedioate => 2-Oxoglutarate + N-Succinyl-LL-2,6-diaminoheptanedioate in the cytosol. Succinyldiaminopimelate transaminase (EC 2.6.1.17), encoded by WP_072817916.1.

Genes: WP_072823491.1, WP_072816554.1, WP_072824345.1, WP_072818872.1, WP_072822585.1, WP_072820446.1, WP_072819807.1, WP_072817047.1, WP_072825528.1, WP_072817495.1, WP_072817916.1